Carbohydrate-active enzymes of one genome, by CAZy family (locus or protein name [GenBank protein]).
Glycoside Hydrolases (GH) in 18 proteins; GlycosylTransferases (GT) in 13 proteins; Carbohydrate Esterases (CE) in 1 proteins; Carbohydrate-Binding Modules (CBM) in 7 proteins

GH3
  HXT51_00040 [XQS72498.1]
GH13
  HXT51_05015 [XQS73664.1]
  HXT51_04865 [XQS73307.1]
  HXT51_04955 [XQS73322.1]
  HXT51_05035 [XQS73337.1]
  HXT51_06545 (fragment) [XQS73710.1]
GH13+CBM25+CBM41+CBM41+CBM48+GH13
  HXT51_06550 (PulA) [XQS73570.1]
GH25
  HXT51_05595 [XQS73419.1]
  HXT51_02280 [XQS72870.1]
GH31
  HXT51_04875 [XQS73308.1]
GH77
  HXT51_04805 (fragment) [XQS73297.1]
  HXT51_04840 (MalQ) [XQS73303.1]
  HXT51_03380 (MalQ) [XQS73064.1]
GH112
  HXT51_01710 (GnpA) [XQS72775.1]
GHnc
  HXT51_02425 [XQS72898.1]
GT2
  HXT51_00435 [XQS73577.1]
  HXT51_05625 [XQS73425.1]
  HXT51_05640 [XQS73685.1]
  HXT51_03020 [XQS73001.1]
  HXT51_05600 [XQS73420.1]
GT4
  HXT51_02720 [XQS72952.1]
GT28
  HXT51_02805 [XQS72963.1]
GT35
  HXT51_04630 [XQS73270.1]
GT51
  HXT51_05100 [XQS73347.1]
  HXT51_03215 [XQS73031.1]
GT119
  HXT51_02810 [XQS72964.1]
  HXT51_04580 [XQS73261.1]
GTnc
  HXT51_05905 [XQS73467.1]
CE9
  HXT51_04720 (NagA) [XQS73284.1]
CBM48+GH13
  HXT51_00080 (GlgX) [XQS72506.1]
  HXT51_04845 (PulA) [XQS73304.1]
  HXT51_06450 (GlgB) [XQS73709.1]
CBM50
  HXT51_04780 [XQS73292.1]

This is Gardnerella sp. KA00255.